DTMP biosynthesis via salvage pathway in Roseinatronobacter thiooxidans

Class: Pyrimidine metabolism. Proteins placed by automatic annotation (unreviewed entries).

Sub-pathway: dTMP from thymine
Step 1 of 2: thymidine phosphorylase (EC 2.4.2.4); pyrimidine-nucleoside phosphorylase (EC 2.4.2.2). Genes: deoA (LY56_01546, A0A2W7S4W5)
  thymidine + phosphate = 2-deoxy-alpha-D-ribose 1-phosphate + thymine [RHEA:16037]
